Rsa1.0_01512.1_g00005.1 targets (part 2 of 2)
Raphanus sativus, PlantRegMap

Method: promoter motif matches that lie in conserved elements or pass the FunTFBS conservation filter

Targets with a motif in a conserved element, continued:
Rsa1.0_00526.1_g00011.1, Rsa1.0_00526.1_g00012.1, Rsa1.0_00533.1_g00016.1, Rsa1.0_00538.1_g00001.1, Rsa1.0_00541.1_g00006.1, Rsa1.0_00542.1_g00006.1, Rsa1.0_00542.1_g00007.1, Rsa1.0_00543.1_g00013.1, Rsa1.0_00543.1_g00014.1, Rsa1.0_00546.1_g00002.1, Rsa1.0_00546.1_g00003.1, Rsa1.0_00549.1_g00003.1, Rsa1.0_00550.1_g00011.1, Rsa1.0_00550.1_g00013.1, Rsa1.0_00550.1_g00014.1, Rsa1.0_00551.1_g00006.1, Rsa1.0_00551.1_g00007.1, Rsa1.0_00552.1_g00023.1, Rsa1.0_00553.1_g00005.1, Rsa1.0_00553.1_g00009.1, Rsa1.0_00556.1_g00013.1, Rsa1.0_00556.1_g00023.1, Rsa1.0_00559.1_g00001.1, Rsa1.0_00566.1_g00006.1, Rsa1.0_00570.1_g00002.1,
Rsa1.0_00575.1_g00006.1, Rsa1.0_00575.1_g00011.1, Rsa1.0_00576.1_g00001.1, Rsa1.0_00576.1_g00013.1, Rsa1.0_00576.1_g00015.1, Rsa1.0_00577.1_g00024.1, Rsa1.0_00577.1_g00025.1, Rsa1.0_00580.1_g00009.1, Rsa1.0_00580.1_g00017.1, Rsa1.0_00589.1_g00011.1, Rsa1.0_00590.1_g00003.1, Rsa1.0_00591.1_g00004.1, Rsa1.0_00596.1_g00007.1, Rsa1.0_00596.1_g00017.1, Rsa1.0_00601.1_g00009.1, Rsa1.0_00602.1_g00013.1, Rsa1.0_00604.1_g00009.1, Rsa1.0_00604.1_g00010.1, Rsa1.0_00605.1_g00010.1, Rsa1.0_00616.1_g00010.1, Rsa1.0_00616.1_g00011.1, Rsa1.0_00621.1_g00001.1, Rsa1.0_00622.1_g00002.1, Rsa1.0_00622.1_g00003.1, Rsa1.0_00627.1_g00008.1,
Rsa1.0_00628.1_g00003.1, Rsa1.0_00629.1_g00011.1, Rsa1.0_00631.1_g00004.1, Rsa1.0_00632.1_g00023.1, Rsa1.0_00632.1_g00025.1, Rsa1.0_00632.1_g00026.1, Rsa1.0_00642.1_g00006.1, Rsa1.0_00642.1_g00023.1, Rsa1.0_00645.1_g00007.1, Rsa1.0_00645.1_g00008.1, Rsa1.0_00646.1_g00004.1, Rsa1.0_00646.1_g00005.1, Rsa1.0_00651.1_g00017.1, Rsa1.0_00653.1_g00011.1, Rsa1.0_00653.1_g00013.1, Rsa1.0_00654.1_g00003.1, Rsa1.0_00655.1_g00015.1, Rsa1.0_00658.1_g00004.1, Rsa1.0_00673.1_g00012.1, Rsa1.0_00675.1_g00010.1, Rsa1.0_00676.1_g00006.1, Rsa1.0_00679.1_g00014.1, Rsa1.0_00679.1_g00015.1, Rsa1.0_00685.1_g00004.1, Rsa1.0_00688.1_g00001.1,
Rsa1.0_00694.1_g00013.1, Rsa1.0_00694.1_g00014.1, Rsa1.0_00697.1_g00005.1, Rsa1.0_00697.1_g00006.1, Rsa1.0_00699.1_g00003.1, Rsa1.0_00703.1_g00008.1, Rsa1.0_00705.1_g00003.1, Rsa1.0_00706.1_g00015.1, Rsa1.0_00708.1_g00004.1, Rsa1.0_00711.1_g00013.1, Rsa1.0_00719.1_g00002.1, Rsa1.0_00720.1_g00013.1, Rsa1.0_00722.1_g00017.1, Rsa1.0_00722.1_g00018.1, Rsa1.0_00727.1_g00006.1, Rsa1.0_00732.1_g00014.1, Rsa1.0_00734.1_g00013.1, Rsa1.0_00737.1_g00011.1, Rsa1.0_00744.1_g00012.1, Rsa1.0_00758.1_g00005.1, Rsa1.0_00783.1_g00002.1, Rsa1.0_00796.1_g00013.1, Rsa1.0_00802.1_g00007.1, Rsa1.0_00804.1_g00002.1, Rsa1.0_00804.1_g00003.1,
Rsa1.0_00806.1_g00006.1, Rsa1.0_00807.1_g00006.1, Rsa1.0_00811.1_g00004.1, Rsa1.0_00813.1_g00015.1, Rsa1.0_00816.1_g00017.1, Rsa1.0_00816.1_g00025.1, Rsa1.0_00816.1_g00036.1, Rsa1.0_00817.1_g00006.1, Rsa1.0_00818.1_g00010.1, Rsa1.0_00826.1_g00014.1, Rsa1.0_00826.1_g00015.1, Rsa1.0_00827.1_g00012.1, Rsa1.0_00833.1_g00001.1, Rsa1.0_00835.1_g00004.1, Rsa1.0_00838.1_g00008.1, Rsa1.0_00847.1_g00006.1, Rsa1.0_00851.1_g00010.1, Rsa1.0_00853.1_g00001.1, Rsa1.0_00856.1_g00003.1, Rsa1.0_00863.1_g00012.1, Rsa1.0_00868.1_g00007.1, Rsa1.0_00869.1_g00009.1, Rsa1.0_00869.1_g00010.1, Rsa1.0_00870.1_g00007.1, Rsa1.0_00873.1_g00003.1,
Rsa1.0_00876.1_g00007.1, Rsa1.0_00876.1_g00013.1, Rsa1.0_00877.1_g00005.1, Rsa1.0_00878.1_g00027.1, Rsa1.0_00882.1_g00011.1, Rsa1.0_00883.1_g00015.1, Rsa1.0_00884.1_g00004.1, Rsa1.0_00896.1_g00001.1, Rsa1.0_00896.1_g00003.1, Rsa1.0_00896.1_g00007.1, Rsa1.0_00898.1_g00003.1, Rsa1.0_00907.1_g00001.1, Rsa1.0_00910.1_g00008.1, Rsa1.0_00911.1_g00004.1, Rsa1.0_00915.1_g00006.1, Rsa1.0_00915.1_g00007.1, Rsa1.0_00916.1_g00006.1, Rsa1.0_00920.1_g00012.1, Rsa1.0_00920.1_g00017.1, Rsa1.0_00922.1_g00007.1, Rsa1.0_00933.1_g00004.1, Rsa1.0_00940.1_g00002.1, Rsa1.0_00940.1_g00005.1, Rsa1.0_00940.1_g00006.1, Rsa1.0_00948.1_g00008.1,
Rsa1.0_00955.1_g00006.1, Rsa1.0_00959.1_g00014.1, Rsa1.0_00960.1_g00003.1, Rsa1.0_00961.1_g00006.1, Rsa1.0_00964.1_g00016.1, Rsa1.0_00977.1_g00013.1, Rsa1.0_00978.1_g00005.1, Rsa1.0_00990.1_g00011.1, Rsa1.0_00990.1_g00012.1, Rsa1.0_00999.1_g00001.1, Rsa1.0_01000.1_g00001.1, Rsa1.0_01001.1_g00003.1, Rsa1.0_01008.1_g00002.1, Rsa1.0_01008.1_g00003.1, Rsa1.0_01017.1_g00005.1, Rsa1.0_01018.1_g00005.1, Rsa1.0_01023.1_g00004.1, Rsa1.0_01023.1_g00008.1, Rsa1.0_01039.1_g00011.1, Rsa1.0_01044.1_g00002.1, Rsa1.0_01044.1_g00005.1, Rsa1.0_01044.1_g00007.1, Rsa1.0_01046.1_g00004.1, Rsa1.0_01046.1_g00011.1, Rsa1.0_01049.1_g00009.1,
Rsa1.0_01071.1_g00005.1, Rsa1.0_01072.1_g00008.1, Rsa1.0_01077.1_g00008.1, Rsa1.0_01077.1_g00015.1, Rsa1.0_01081.1_g00003.1, Rsa1.0_01086.1_g00001.1, Rsa1.0_01088.1_g00002.1, Rsa1.0_01091.1_g00010.1, Rsa1.0_01092.1_g00002.1, Rsa1.0_01092.1_g00013.1, Rsa1.0_01099.1_g00012.1, Rsa1.0_01099.1_g00013.1, Rsa1.0_01112.1_g00002.1, Rsa1.0_01112.1_g00018.1, Rsa1.0_01117.1_g00006.1, Rsa1.0_01117.1_g00007.1, Rsa1.0_01118.1_g00003.1, Rsa1.0_01121.1_g00005.1, Rsa1.0_01126.1_g00013.1, Rsa1.0_01131.1_g00003.1, Rsa1.0_01133.1_g00001.1, Rsa1.0_01136.1_g00003.1, Rsa1.0_01137.1_g00007.1, Rsa1.0_01146.1_g00009.1, Rsa1.0_01148.1_g00008.1,
Rsa1.0_01149.1_g00013.1, Rsa1.0_01155.1_g00003.1, Rsa1.0_01155.1_g00007.1, Rsa1.0_01156.1_g00001.1, Rsa1.0_01156.1_g00004.1, Rsa1.0_01156.1_g00008.1, Rsa1.0_01161.1_g00008.1, Rsa1.0_01166.1_g00005.1, Rsa1.0_01173.1_g00007.1, Rsa1.0_01173.1_g00010.1, Rsa1.0_01174.1_g00003.1, Rsa1.0_01182.1_g00002.1, Rsa1.0_01183.1_g00005.1, Rsa1.0_01191.1_g00003.1, Rsa1.0_01192.1_g00004.1, Rsa1.0_01200.1_g00009.1, Rsa1.0_01204.1_g00008.1, Rsa1.0_01206.1_g00005.1, Rsa1.0_01213.1_g00005.1, Rsa1.0_01214.1_g00006.1, Rsa1.0_01215.1_g00006.1, Rsa1.0_01218.1_g00003.1, Rsa1.0_01233.1_g00003.1, Rsa1.0_01234.1_g00008.1, Rsa1.0_01234.1_g00009.1,
Rsa1.0_01242.1_g00001.1, Rsa1.0_01242.1_g00002.1, Rsa1.0_01244.1_g00005.1, Rsa1.0_01249.1_g00022.1, Rsa1.0_01281.1_g00003.1, Rsa1.0_01292.1_g00004.1, Rsa1.0_01293.1_g00001.1, Rsa1.0_01313.1_g00002.1, Rsa1.0_01322.1_g00003.1, Rsa1.0_01331.1_g00003.1, Rsa1.0_01333.1_g00004.1, Rsa1.0_01336.1_g00008.1, Rsa1.0_01338.1_g00004.1, Rsa1.0_01352.1_g00005.1, Rsa1.0_01352.1_g00006.1, Rsa1.0_01355.1_g00013.1, Rsa1.0_01360.1_g00010.1, Rsa1.0_01363.1_g00006.1, Rsa1.0_01369.1_g00002.1, Rsa1.0_01390.1_g00004.1, Rsa1.0_01396.1_g00003.1, Rsa1.0_01397.1_g00014.1, Rsa1.0_01405.1_g00013.1, Rsa1.0_01409.1_g00003.1, Rsa1.0_01411.1_g00004.1,
Rsa1.0_01414.1_g00006.1, Rsa1.0_01419.1_g00007.1, Rsa1.0_01419.1_g00008.1, Rsa1.0_01422.1_g00009.1, Rsa1.0_01424.1_g00001.1, Rsa1.0_01434.1_g00007.1, Rsa1.0_01440.1_g00009.1, Rsa1.0_01441.1_g00005.1, Rsa1.0_01443.1_g00004.1, Rsa1.0_01449.1_g00007.1, Rsa1.0_01452.1_g00006.1, Rsa1.0_01452.1_g00010.1, Rsa1.0_01461.1_g00005.1, Rsa1.0_01466.1_g00010.1, Rsa1.0_01476.1_g00011.1, Rsa1.0_01478.1_g00001.1, Rsa1.0_01478.1_g00002.1, Rsa1.0_01485.1_g00008.1, Rsa1.0_01488.1_g00009.1, Rsa1.0_01492.1_g00008.1, Rsa1.0_01493.1_g00007.1, Rsa1.0_01495.1_g00006.1, Rsa1.0_01495.1_g00007.1, Rsa1.0_01495.1_g00008.1, Rsa1.0_01500.1_g00002.1,
Rsa1.0_01513.1_g00003.1, Rsa1.0_01513.1_g00004.1, Rsa1.0_01527.1_g00006.1, Rsa1.0_01528.1_g00005.1, Rsa1.0_01541.1_g00008.1, Rsa1.0_01565.1_g00001.1, Rsa1.0_01568.1_g00002.1, Rsa1.0_01572.1_g00001.1, Rsa1.0_01573.1_g00003.1, Rsa1.0_01591.1_g00011.1, Rsa1.0_01591.1_g00012.1, Rsa1.0_01634.1_g00012.1, Rsa1.0_01646.1_g00005.1, Rsa1.0_01646.1_g00006.1, Rsa1.0_01651.1_g00007.1, Rsa1.0_01661.1_g00004.1, Rsa1.0_01677.1_g00001.1, Rsa1.0_01679.1_g00003.1, Rsa1.0_01696.1_g00009.1, Rsa1.0_01696.1_g00019.1, Rsa1.0_01701.1_g00015.1, Rsa1.0_01704.1_g00002.1, Rsa1.0_01704.1_g00004.1, Rsa1.0_01719.1_g00001.1, Rsa1.0_01719.1_g00002.1,
Rsa1.0_01719.1_g00003.1, Rsa1.0_01719.1_g00004.1, Rsa1.0_01732.1_g00006.1, Rsa1.0_01749.1_g00002.1, Rsa1.0_01749.1_g00003.1, Rsa1.0_01763.1_g00005.1, Rsa1.0_01763.1_g00007.1, Rsa1.0_01774.1_g00003.1, Rsa1.0_01776.1_g00003.1, Rsa1.0_01779.1_g00006.1, Rsa1.0_01785.1_g00003.1, Rsa1.0_01786.1_g00011.1, Rsa1.0_01786.1_g00012.1, Rsa1.0_01789.1_g00003.1, Rsa1.0_01805.1_g00002.1, Rsa1.0_01806.1_g00007.1, Rsa1.0_01806.1_g00008.1, Rsa1.0_01819.1_g00007.1, Rsa1.0_01829.1_g00003.1, Rsa1.0_01834.1_g00006.1, Rsa1.0_01844.1_g00003.1, Rsa1.0_01844.1_g00004.1, Rsa1.0_01844.1_g00005.1, Rsa1.0_01844.1_g00006.1, Rsa1.0_01865.1_g00008.1,
Rsa1.0_01867.1_g00005.1, Rsa1.0_01876.1_g00004.1, Rsa1.0_01888.1_g00003.1, Rsa1.0_01888.1_g00004.1, Rsa1.0_01895.1_g00004.1, Rsa1.0_01908.1_g00005.1, Rsa1.0_01919.1_g00006.1, Rsa1.0_01920.1_g00004.1, Rsa1.0_01920.1_g00009.1, Rsa1.0_01923.1_g00004.1, Rsa1.0_01925.1_g00005.1, Rsa1.0_01926.1_g00003.1, Rsa1.0_01926.1_g00004.1, Rsa1.0_01933.1_g00001.1, Rsa1.0_01942.1_g00001.1, Rsa1.0_01949.1_g00001.1, Rsa1.0_01951.1_g00009.1, Rsa1.0_01958.1_g00010.1, Rsa1.0_01960.1_g00003.1, Rsa1.0_01960.1_g00004.1, Rsa1.0_01964.1_g00001.1, Rsa1.0_01966.1_g00008.1, Rsa1.0_01966.1_g00009.1, Rsa1.0_01968.1_g00002.1, Rsa1.0_01969.1_g00005.1,
Rsa1.0_01969.1_g00006.1, Rsa1.0_01975.1_g00011.1, Rsa1.0_01976.1_g00008.1, Rsa1.0_01976.1_g00010.1, Rsa1.0_01979.1_g00008.1, Rsa1.0_01985.1_g00004.1, Rsa1.0_01988.1_g00001.1, Rsa1.0_01991.1_g00003.1, Rsa1.0_01992.1_g00005.1, Rsa1.0_01993.1_g00002.1, Rsa1.0_01998.1_g00004.1, Rsa1.0_02008.1_g00007.1, Rsa1.0_02008.1_g00008.1, Rsa1.0_02030.1_g00010.1, Rsa1.0_02036.1_g00003.1, Rsa1.0_02039.1_g00004.1, Rsa1.0_02040.1_g00004.1, Rsa1.0_02043.1_g00009.1, Rsa1.0_02043.1_g00012.1, Rsa1.0_02053.1_g00007.1, Rsa1.0_02068.1_g00009.1, Rsa1.0_02081.1_g00001.1, Rsa1.0_02085.1_g00002.1, Rsa1.0_02101.1_g00002.1, Rsa1.0_02116.1_g00003.1,
Rsa1.0_02117.1_g00005.1, Rsa1.0_02126.1_g00002.1, Rsa1.0_02139.1_g00005.1, Rsa1.0_02144.1_g00004.1, Rsa1.0_02149.1_g00005.1, Rsa1.0_02157.1_g00012.1, Rsa1.0_02163.1_g00003.1, Rsa1.0_02166.1_g00003.1, Rsa1.0_02178.1_g00002.1, Rsa1.0_02179.1_g00001.1, Rsa1.0_02185.1_g00003.1, Rsa1.0_02196.1_g00005.1, Rsa1.0_02199.1_g00004.1, Rsa1.0_02204.1_g00002.1, Rsa1.0_02209.1_g00005.1, Rsa1.0_02212.1_g00010.1, Rsa1.0_02213.1_g00004.1, Rsa1.0_02220.1_g00003.1, Rsa1.0_02220.1_g00008.1, Rsa1.0_02242.1_g00002.1, Rsa1.0_02247.1_g00004.1, Rsa1.0_02256.1_g00002.1, Rsa1.0_02272.1_g00004.1, Rsa1.0_02274.1_g00002.1, Rsa1.0_02289.1_g00004.1,
Rsa1.0_02295.1_g00005.1, Rsa1.0_02295.1_g00009.1, Rsa1.0_02302.1_g00002.1, Rsa1.0_02313.1_g00001.1, Rsa1.0_02314.1_g00004.1, Rsa1.0_02314.1_g00005.1, Rsa1.0_02316.1_g00003.1, Rsa1.0_02319.1_g00006.1, Rsa1.0_02320.1_g00002.1, Rsa1.0_02329.1_g00003.1, Rsa1.0_02331.1_g00004.1, Rsa1.0_02343.1_g00001.1, Rsa1.0_02346.1_g00004.1, Rsa1.0_02346.1_g00005.1, Rsa1.0_02374.1_g00003.1, Rsa1.0_02384.1_g00002.1, Rsa1.0_02389.1_g00006.1, Rsa1.0_02407.1_g00004.1, Rsa1.0_02431.1_g00002.1, Rsa1.0_02456.1_g00006.1, Rsa1.0_02467.1_g00005.1, Rsa1.0_02470.1_g00001.1, Rsa1.0_02477.1_g00003.1, Rsa1.0_02488.1_g00006.1, Rsa1.0_02496.1_g00001.1,
Rsa1.0_02500.1_g00003.1, Rsa1.0_02517.1_g00001.1, Rsa1.0_02522.1_g00003.1, Rsa1.0_02527.1_g00005.1, Rsa1.0_02528.1_g00003.1, Rsa1.0_02536.1_g00003.1, Rsa1.0_02543.1_g00004.1, Rsa1.0_02544.1_g00008.1, Rsa1.0_02561.1_g00006.1, Rsa1.0_02575.1_g00004.1, Rsa1.0_02588.1_g00008.1, Rsa1.0_02588.1_g00009.1, Rsa1.0_02592.1_g00001.1, Rsa1.0_02594.1_g00004.1, Rsa1.0_02594.1_g00005.1, Rsa1.0_02622.1_g00003.1, Rsa1.0_02625.1_g00001.1, Rsa1.0_02625.1_g00002.1, Rsa1.0_02628.1_g00001.1, Rsa1.0_02643.1_g00001.1, Rsa1.0_02648.1_g00003.1, Rsa1.0_02648.1_g00004.1, Rsa1.0_02655.1_g00005.1, Rsa1.0_02666.1_g00005.1, Rsa1.0_02668.1_g00001.1,
Rsa1.0_02672.1_g00003.1, Rsa1.0_02673.1_g00005.1, Rsa1.0_02673.1_g00007.1, Rsa1.0_02707.1_g00004.1, Rsa1.0_02707.1_g00005.1, Rsa1.0_02730.1_g00001.1, Rsa1.0_02756.1_g00005.1, Rsa1.0_02774.1_g00005.1, Rsa1.0_02777.1_g00005.1, Rsa1.0_02777.1_g00007.1, Rsa1.0_02777.1_g00008.1, Rsa1.0_02782.1_g00002.1, Rsa1.0_02798.1_g00002.1, Rsa1.0_02820.1_g00001.1, Rsa1.0_02834.1_g00004.1, Rsa1.0_02840.1_g00002.1, Rsa1.0_02852.1_g00001.1, Rsa1.0_02854.1_g00004.1, Rsa1.0_02867.1_g00003.1, Rsa1.0_02891.1_g00004.1, Rsa1.0_02896.1_g00004.1, Rsa1.0_02896.1_g00005.1, Rsa1.0_02903.1_g00001.1, Rsa1.0_02905.1_g00005.1, Rsa1.0_02910.1_g00005.1,
Rsa1.0_02911.1_g00007.1, Rsa1.0_02913.1_g00004.1, Rsa1.0_02916.1_g00003.1, Rsa1.0_02922.1_g00001.1, Rsa1.0_02922.1_g00004.1, Rsa1.0_02923.1_g00005.1, Rsa1.0_02923.1_g00006.1, Rsa1.0_02930.1_g00007.1, Rsa1.0_02943.1_g00002.1, Rsa1.0_02975.1_g00005.1, Rsa1.0_02991.1_g00003.1, Rsa1.0_02991.1_g00004.1, Rsa1.0_03003.1_g00005.1, Rsa1.0_03005.1_g00001.1, Rsa1.0_03007.1_g00005.1, Rsa1.0_03019.1_g00003.1, Rsa1.0_03019.1_g00004.1, Rsa1.0_03022.1_g00002.1, Rsa1.0_03028.1_g00002.1, Rsa1.0_03037.1_g00005.1, Rsa1.0_03037.1_g00006.1, Rsa1.0_03105.1_g00002.1, Rsa1.0_03109.1_g00001.1, Rsa1.0_03125.1_g00007.1, Rsa1.0_03134.1_g00006.1,
Rsa1.0_03138.1_g00004.1, Rsa1.0_03188.1_g00003.1, Rsa1.0_03190.1_g00004.1, Rsa1.0_03191.1_g00003.1, Rsa1.0_03225.1_g00003.1, Rsa1.0_03225.1_g00004.1, Rsa1.0_03249.1_g00007.1, Rsa1.0_03255.1_g00002.1, Rsa1.0_03271.1_g00003.1, Rsa1.0_03279.1_g00004.1, Rsa1.0_03280.1_g00005.1, Rsa1.0_03292.1_g00002.1, Rsa1.0_03295.1_g00003.1, Rsa1.0_03319.1_g00002.1, Rsa1.0_03330.1_g00001.1, Rsa1.0_03348.1_g00003.1, Rsa1.0_03350.1_g00003.1, Rsa1.0_03368.1_g00004.1, Rsa1.0_03407.1_g00001.1, Rsa1.0_03412.1_g00004.1, Rsa1.0_03425.1_g00002.1, Rsa1.0_03427.1_g00003.1, Rsa1.0_03448.1_g00006.1, Rsa1.0_03463.1_g00003.1, Rsa1.0_03463.1_g00004.1,
Rsa1.0_03482.1_g00003.1, Rsa1.0_03490.1_g00001.1, Rsa1.0_03506.1_g00004.1, Rsa1.0_03521.1_g00009.1, Rsa1.0_03545.1_g00003.1, Rsa1.0_03545.1_g00005.1, Rsa1.0_03547.1_g00005.1, Rsa1.0_03554.1_g00003.1, Rsa1.0_03561.1_g00002.1, Rsa1.0_03562.1_g00003.1, Rsa1.0_03572.1_g00005.1, Rsa1.0_03592.1_g00002.1, Rsa1.0_03606.1_g00002.1, Rsa1.0_03631.1_g00005.1, Rsa1.0_03634.1_g00009.1, Rsa1.0_03664.1_g00003.1, Rsa1.0_03664.1_g00004.1, Rsa1.0_03664.1_g00007.1, Rsa1.0_03668.1_g00002.1, Rsa1.0_03668.1_g00005.1, Rsa1.0_03701.1_g00001.1, Rsa1.0_03714.1_g00003.1, Rsa1.0_03723.1_g00003.1, Rsa1.0_03799.1_g00002.1, Rsa1.0_03799.1_g00003.1,
Rsa1.0_03811.1_g00001.1, Rsa1.0_03818.1_g00002.1, Rsa1.0_03818.1_g00003.1, Rsa1.0_03834.1_g00004.1, Rsa1.0_03842.1_g00003.1, Rsa1.0_03860.1_g00004.1, Rsa1.0_03890.1_g00007.1, Rsa1.0_03900.1_g00001.1, Rsa1.0_03900.1_g00002.1, Rsa1.0_03953.1_g00003.1, Rsa1.0_03976.1_g00002.1, Rsa1.0_03992.1_g00004.1, Rsa1.0_03996.1_g00002.1, Rsa1.0_04005.1_g00005.1, Rsa1.0_04010.1_g00001.1, Rsa1.0_04021.1_g00003.1, Rsa1.0_04022.1_g00001.1, Rsa1.0_04027.1_g00002.1, Rsa1.0_04027.1_g00003.1, Rsa1.0_04045.1_g00002.1, Rsa1.0_04045.1_g00003.1, Rsa1.0_04057.1_g00003.1, Rsa1.0_04079.1_g00005.1, Rsa1.0_04097.1_g00002.1, Rsa1.0_04100.1_g00003.1,
Rsa1.0_04107.1_g00002.1, Rsa1.0_04110.1_g00003.1, Rsa1.0_04112.1_g00001.1, Rsa1.0_04126.1_g00006.1, Rsa1.0_04138.1_g00005.1, Rsa1.0_04140.1_g00003.1, Rsa1.0_04142.1_g00006.1, Rsa1.0_04184.1_g00003.1, Rsa1.0_04218.1_g00008.1, Rsa1.0_04220.1_g00002.1, Rsa1.0_04236.1_g00004.1, Rsa1.0_04236.1_g00005.1, Rsa1.0_04238.1_g00003.1, Rsa1.0_04248.1_g00003.1, Rsa1.0_04249.1_g00002.1, Rsa1.0_04249.1_g00003.1, Rsa1.0_04266.1_g00001.1, Rsa1.0_04268.1_g00002.1, Rsa1.0_04286.1_g00002.1, Rsa1.0_04296.1_g00005.1, Rsa1.0_04314.1_g00001.1, Rsa1.0_04358.1_g00002.1, Rsa1.0_04369.1_g00004.1, Rsa1.0_04385.1_g00001.1, Rsa1.0_04399.1_g00003.1,
Rsa1.0_04405.1_g00002.1, Rsa1.0_04405.1_g00003.1, Rsa1.0_04434.1_g00002.1, Rsa1.0_04488.1_g00001.1, Rsa1.0_04497.1_g00003.1, Rsa1.0_04503.1_g00003.1, Rsa1.0_04552.1_g00001.1, Rsa1.0_04556.1_g00004.1, Rsa1.0_04561.1_g00001.1, Rsa1.0_04573.1_g00004.1, Rsa1.0_04591.1_g00003.1, Rsa1.0_04599.1_g00003.1, Rsa1.0_04651.1_g00002.1, Rsa1.0_04662.1_g00001.1, Rsa1.0_04670.1_g00003.1, Rsa1.0_04714.1_g00001.1, Rsa1.0_04772.1_g00002.1, Rsa1.0_04794.1_g00001.1, Rsa1.0_04817.1_g00003.1, Rsa1.0_04852.1_g00005.1, Rsa1.0_04852.1_g00006.1, Rsa1.0_04857.1_g00002.1, Rsa1.0_04859.1_g00001.1, Rsa1.0_04862.1_g00001.1, Rsa1.0_04944.1_g00001.1,
Rsa1.0_05004.1_g00004.1, Rsa1.0_05007.1_g00002.1, Rsa1.0_05027.1_g00001.1, Rsa1.0_05081.1_g00002.1, Rsa1.0_05081.1_g00003.1, Rsa1.0_05106.1_g00002.1, Rsa1.0_05116.1_g00001.1, Rsa1.0_05122.1_g00004.1, Rsa1.0_05130.1_g00006.1, Rsa1.0_05202.1_g00001.1, Rsa1.0_05279.1_g00002.1, Rsa1.0_05293.1_g00003.1, Rsa1.0_05367.1_g00003.1, Rsa1.0_05383.1_g00003.1, Rsa1.0_05396.1_g00001.1, Rsa1.0_05410.1_g00002.1, Rsa1.0_05421.1_g00002.1, Rsa1.0_05479.1_g00003.1, Rsa1.0_05501.1_g00002.1, Rsa1.0_05545.1_g00005.1, Rsa1.0_05571.1_g00001.1, Rsa1.0_05669.1_g00001.1, Rsa1.0_05700.1_g00001.1, Rsa1.0_05748.1_g00001.1, Rsa1.0_05755.1_g00004.1,
Rsa1.0_05785.1_g00001.1, Rsa1.0_05864.1_g00001.1, Rsa1.0_05864.1_g00003.1, Rsa1.0_05906.1_g00003.1, Rsa1.0_05925.1_g00002.1, Rsa1.0_05942.1_g00004.1, Rsa1.0_05955.1_g00003.1, Rsa1.0_05984.1_g00004.1, Rsa1.0_06019.1_g00003.1, Rsa1.0_06031.1_g00001.1, Rsa1.0_06104.1_g00001.1, Rsa1.0_06168.1_g00001.1, Rsa1.0_06214.1_g00002.1, Rsa1.0_06303.1_g00004.1, Rsa1.0_06306.1_g00001.1, Rsa1.0_06344.1_g00003.1, Rsa1.0_06344.1_g00004.1, Rsa1.0_06389.1_g00001.1, Rsa1.0_06390.1_g00002.1, Rsa1.0_06509.1_g00001.1, Rsa1.0_06522.1_g00002.1, Rsa1.0_06547.1_g00002.1, Rsa1.0_06561.1_g00001.1, Rsa1.0_06599.1_g00001.1, Rsa1.0_06681.1_g00002.1,
Rsa1.0_06710.1_g00001.1, Rsa1.0_06721.1_g00001.1, Rsa1.0_06784.1_g00001.1, Rsa1.0_06797.1_g00002.1, Rsa1.0_06803.1_g00003.1, Rsa1.0_06865.1_g00002.1, Rsa1.0_06887.1_g00001.1, Rsa1.0_06940.1_g00002.1, Rsa1.0_07996.1_g00003.1, Rsa1.0_07996.1_g00004.1, Rsa1.0_11694.1_g00002.1
